Clusters of the STRING functional association network
Organism: Malassezia pachydermatis
Each line gives the genes, then the name.

Malapachy_0532, Malapachy_0081, Malapachy_1315, Malapachy_1582, Malapachy_0147, Malapachy_4160, Malapachy_4194, Malapachy_1637, Malapachy_2216, Malapachy_1758, Malapachy_1851, Malapachy_3787, Malapachy_2548, Malapachy_1125, Malapachy_3186, Malapachy_3237, Malapachy_1191, Malapachy_2777, Malapachy_2370, ALG13, Malapachy_1572, Malapachy_1736, Malapachy_4201, Malapachy_1198, Malapachy_1132, Malapachy_0893, Malapachy_0930, Malapachy_0993, Malapachy_0878, Malapachy_3679, Malapachy_3419, Malapachy_3341, Malapachy_3676, VMA21, Malapachy_2990, Malapachy_0391, Malapachy_1340, Malapachy_0511, Malapachy_1453, Malapachy_0096, Malapachy_0219, Malapachy_4117, Malapachy_1231, Malapachy_0989, Malapachy_0824, Malapachy_2466, Malapachy_3249, Malapachy_3220, Malapachy_3155, Malapachy_2819, Malapachy_0497, Malapachy_1813, Malapachy_4173, Malapachy_0715, Malapachy_2434, Malapachy_2079, Malapachy_2059, Malapachy_3211, Malapachy_3574 -> Proton-transporting two-sector ATPase complex, and Amino acids regulate mTORC1
Malapachy_0532, Malapachy_1582, Malapachy_4160, Malapachy_4194, Malapachy_1637, Malapachy_2216, Malapachy_2548, Malapachy_1125, Malapachy_3186, Malapachy_3237, Malapachy_1191, Malapachy_2777, Malapachy_2370, Malapachy_1198, Malapachy_0930, Malapachy_3341, Malapachy_3676, VMA21, Malapachy_0391, Malapachy_1340, Malapachy_1453, Malapachy_0096, Malapachy_0989, Malapachy_0824, Malapachy_2466, Malapachy_3249, Malapachy_2819, Malapachy_0715, Malapachy_2434, Malapachy_2079, Malapachy_2059, Malapachy_3574 -> Proton-transporting two-sector ATPase complex
Malapachy_0532, Malapachy_1582, Malapachy_4160, Malapachy_4194, Malapachy_1637, Malapachy_2216, Malapachy_2777, Malapachy_0930, VMA21, Malapachy_1340, Malapachy_0096, Malapachy_0824, Malapachy_2466, Malapachy_3249, Malapachy_2819, Malapachy_2059, Malapachy_3574 -> Insulin receptor recycling, and Cation transporter
Malapachy_0532, Malapachy_1582, Malapachy_4194, Malapachy_1637, Malapachy_2216, Malapachy_2777, Malapachy_0930, Malapachy_1340, Malapachy_0096, Malapachy_2819, Malapachy_2059, Malapachy_3574 -> Insulin receptor recycling
Malapachy_0532, Malapachy_2216, Malapachy_2777, Malapachy_0930, Malapachy_1340, Malapachy_2059, Malapachy_3574 -> Vacuolar proton-transporting V-type ATPase complex
Malapachy_2548, Malapachy_1125, Malapachy_1191, Malapachy_2370, Malapachy_1198, Malapachy_3341, Malapachy_3676, Malapachy_1453, Malapachy_0989, Malapachy_2434, Malapachy_2079 -> Proton-transporting ATP synthase complex
Malapachy_1125, Malapachy_1191, Malapachy_2370, Malapachy_1198, Malapachy_3676, Malapachy_2434 -> Proton-transporting ATP synthase complex, catalytic core F(1)
Malapachy_0081, Malapachy_1315, Malapachy_1758, Malapachy_1851, Malapachy_3787, ALG13, Malapachy_1736, Malapachy_4201, Malapachy_1132, Malapachy_0993, Malapachy_0878, Malapachy_3679, Malapachy_0511, Malapachy_0219, Malapachy_4117, Malapachy_1231, Malapachy_3220, Malapachy_3155, Malapachy_0497, Malapachy_1813, Malapachy_4173 -> Mixed, incl. Amino acids regulate mTORC1, and TORC2 signaling
Malapachy_1315, Malapachy_1851, Malapachy_3787, ALG13, Malapachy_1736, Malapachy_1132, Malapachy_0993, Malapachy_0878, Malapachy_3679, Malapachy_0219, Malapachy_1231, Malapachy_1813 -> Mixed, incl. TOR complex, and Gtr1/RagA G protein
Malapachy_3787, ALG13, Malapachy_1132, Malapachy_0993, Malapachy_0219, Malapachy_1813 -> Response to amino acid, and Small GTPase, Ras-type
Malapachy_0081, Malapachy_0511, Malapachy_3155, Malapachy_0497, Malapachy_4173 -> Seh1-associated complex
Malapachy_4007, Malapachy_2458, Malapachy_3088, Malapachy_3546, Malapachy_3783, Malapachy_0982, Malapachy_2754, Malapachy_0473, Malapachy_0005, Malapachy_2369, Malapachy_3387 -> Mixed, incl. Proton-transporting ATP synthase complex assembly, and Respiratory chain complex III assembly
Malapachy_4007, Malapachy_2458, Malapachy_3546, Malapachy_0982, Malapachy_0005, Malapachy_2369 -> Proton-transporting ATP synthase complex assembly, and Respiratory chain complex III assembly
Malapachy_3088, Malapachy_3783, Malapachy_2754, Malapachy_0473, Malapachy_3387 -> Mixed, incl. Peptidase M24, methionine aminopeptidase, and Metallopeptidase, catalytic domain superfamily
Malapachy_1377, Malapachy_2447, Malapachy_3212, Malapachy_3134, Malapachy_0561, Malapachy_2715, Malapachy_1547 -> Mixed, incl. Pyruvate transport, and Carnitine transport
Malapachy_2755, Malapachy_0603, Malapachy_1235, Malapachy_0792, Malapachy_1358, Malapachy_4070, Malapachy_2109, Malapachy_2606, Malapachy_0143, Malapachy_3075, Malapachy_3696, Malapachy_1234, Malapachy_1408, Malapachy_0060, Malapachy_3300, Malapachy_1205, Malapachy_0645, TAH18, Malapachy_3188, Malapachy_3116, NBP35, CFD1, CIA1, Malapachy_1471, Malapachy_1580, Malapachy_1912, Malapachy_1772, Malapachy_1841, Malapachy_1885, Malapachy_1168, Malapachy_2320, Malapachy_3196, Malapachy_3201, Malapachy_4202, Malapachy_3770, DRE2, Malapachy_3534, Malapachy_2911 -> Iron-sulfur cluster assembly, and Heme metabolic process
Malapachy_1358, Malapachy_0143, Malapachy_1234, Malapachy_0060, Malapachy_3300, Malapachy_1205, Malapachy_0645, TAH18, Malapachy_3116, NBP35, CFD1, CIA1, Malapachy_1912, Malapachy_1772, Malapachy_1841, Malapachy_1885, Malapachy_2320, Malapachy_3196, Malapachy_4202, Malapachy_3770, DRE2, Malapachy_3534, Malapachy_2911 -> Iron-sulfur cluster assembly, and BolA protein
Malapachy_1358, Malapachy_0143, Malapachy_1234, Malapachy_0060, Malapachy_3300, Malapachy_0645, Malapachy_1912, Malapachy_1772, Malapachy_1841, Malapachy_2320, Malapachy_4202, Malapachy_3770, Malapachy_3534, Malapachy_2911 -> Mitochondrial iron-sulfur cluster biogenesis, and BolA protein
Malapachy_0143, Malapachy_0645, Malapachy_1772, Malapachy_4202, Malapachy_2911 -> Mitochondrial iron-sulfur cluster biogenesis
Malapachy_0060, Malapachy_3300, Malapachy_1912, Malapachy_1841, Malapachy_3770 -> BolA protein, and Glutaredoxin, PICOT-like
Malapachy_1205, TAH18, Malapachy_3116, NBP35, CFD1, CIA1, Malapachy_3196, DRE2 -> Iron-sulfur cluster assembly
Malapachy_4163, Malapachy_4216, Malapachy_3429, Malapachy_0705, Malapachy_2726, Malapachy_2771, Malapachy_0102, Malapachy_0827, Malapachy_2580, Malapachy_2714, Malapachy_1316, Malapachy_3765 -> Mixed, incl. Regulation of protein dephosphorylation, and Protein phosphatase 2A homologues, catalytic domain.
Malapachy_2755, Malapachy_0603, Malapachy_0792, Malapachy_2109, Malapachy_3075, Malapachy_1408, Malapachy_1471, Malapachy_1580, Malapachy_1168, Malapachy_3201 -> Heme metabolic process
Malapachy_2755, Malapachy_1408, Malapachy_1580, Malapachy_1168, Malapachy_3201 -> Putative NAD(P)-binding, and Hydroxymethylbilane synthase activity
Malapachy_4163, Malapachy_4216, Malapachy_0102, Malapachy_0827, Malapachy_1316 -> Mixed, incl. RHOT1 GTPase cycle, and Energy reserve metabolic process
Malapachy_1978, Malapachy_0423, Malapachy_0316, Malapachy_3795, Malapachy_4017, Malapachy_1277, Malapachy_1666, Malapachy_3784, Malapachy_3825, Malapachy_2333, Malapachy_3903, Malapachy_1025, Malapachy_3618, Malapachy_0433, Malapachy_0864, Malapachy_2242, Malapachy_2738, Malapachy_3637, Malapachy_4282, Malapachy_1336, Malapachy_2986 -> Thiamine metabolism, and Vitamin B6 metabolic process
Malapachy_0423, Malapachy_0316, Malapachy_3795, Malapachy_4017, Malapachy_1277, Malapachy_1666, Malapachy_2333, Malapachy_1025, Malapachy_0864, Malapachy_2242, Malapachy_2738, Malapachy_4282 -> Thiamine metabolism
Malapachy_0316, Malapachy_1277, Malapachy_1666, Malapachy_0864, Malapachy_2738 -> Alkaline phosphatase activity, and Phosphomethylpyrimidine kinase
Malapachy_1978, Malapachy_3784, Malapachy_3825, Malapachy_3618, Malapachy_0433, Malapachy_3637, Malapachy_1336 -> Aldehyde biosynthetic process, and Nicotinamide salvaging
Malapachy_1391, Malapachy_1561, Malapachy_2135, Malapachy_0849, Malapachy_2287, Malapachy_2136, Malapachy_2839, Malapachy_3843, Malapachy_1607, Malapachy_1731, Malapachy_2656, Malapachy_0905, Malapachy_3221, Malapachy_0371, Malapachy_0584, Malapachy_1515, Malapachy_0185, Malapachy_1901, Malapachy_4077, Malapachy_3835, Malapachy_0691, Malapachy_3468, Malapachy_2489, Malapachy_2510 -> Mixed, incl. Dbl homology (DH) domain, and Alpha-oxidation of phytanate
Malapachy_2135, Malapachy_0849, Malapachy_2287, Malapachy_2136, Malapachy_2839, Malapachy_3843, Malapachy_2656, Malapachy_0905, Malapachy_3221, Malapachy_0584, Malapachy_1515, Malapachy_4077, Malapachy_3835 -> Mixed, incl. Alpha-oxidation of phytanate, and SUR7/PalI family
Malapachy_2287, Malapachy_2136, Malapachy_2839, Malapachy_3221, Malapachy_0584, Malapachy_4077 -> Mixed, incl. Alpha-oxidation of phytanate, and SUR7/PalI family
Malapachy_1391, Malapachy_1561, Malapachy_1607, Malapachy_1731, Malapachy_0185, Malapachy_0691, Malapachy_3468, Malapachy_2510 -> Mixed, incl. EH domain, and Regionalization
Malapachy_1429, Malapachy_1567, Malapachy_0552, Malapachy_0512, Malapachy_1931, Malapachy_4030, Malapachy_2601, Malapachy_2740, Malapachy_3263, Malapachy_4274, Malapachy_4239, Malapachy_2178, Malapachy_0361, Malapachy_0059, Malapachy_4137, Malapachy_4224, Malapachy_1067, Malapachy_3687, Malapachy_3215, Malapachy_3232, Malapachy_0296, Malapachy_0322, Malapachy_4114 -> Mixed, incl. Endoribonuclease complex, and tRNA 3-end processing
Malapachy_1429, Malapachy_1567, Malapachy_0512, Malapachy_1931, Malapachy_2601, Malapachy_2740, Malapachy_4274, Malapachy_4239, Malapachy_2178, Malapachy_4224, Malapachy_3232, Malapachy_0296, Malapachy_0322, Malapachy_4114 -> Endoribonuclease complex, and tRNA splicing, via endonucleolytic cleavage and ligation
Malapachy_2601, Malapachy_4274, Malapachy_4239, Malapachy_2178, Malapachy_3232 -> tRNA 5-leader removal
Malapachy_1567, Malapachy_0512, Malapachy_2740, Malapachy_4224, Malapachy_4114 -> tRNA splicing, via endonucleolytic cleavage and ligation
Malapachy_0552, Malapachy_0361, Malapachy_0059, Malapachy_4137, Malapachy_1067 -> tRNA 3-trailer cleavage, and Exonuclease, RNase T/DNA polymerase III
Malapachy_3943, Malapachy_1664, Malapachy_3113, Malapachy_3920, Malapachy_3975, Malapachy_2581, Malapachy_0165, Malapachy_3848, Malapachy_2454, Malapachy_3060 -> Mixed, incl. Tuberculosis, and Hsp90 protein binding
Malapachy_1664, Malapachy_2581, Malapachy_3848, Malapachy_2454, Malapachy_3060 -> Tuberculosis, and CMG complex assembly
